Lipopolysaccharide biosynthesis - Pseudalgibacter alginicilyticus
KEGG pathway ahz00540
Organism: Pseudalgibacter alginicilyticus (Prokaryotes > Bacteria > Bacteroidota > Pseudalgibacter)
Genes are placed on KEGG's reference pathway by orthology. The organism may not use every step.
Class: Metabolism > Glycan biosynthesis and metabolism

## KDO2-lipid A biosynthesis, Raetz pathway, LpxL-LpxM type (module M00060, partly present)
1) UDP-N-acetyl-alpha-D-glucosamine => UDP-3-O-(3-hydroxytetradecanoyl)-N-acetylglucosamine. (3R)-3-Hydroxytetradecanoyl-[acyl-carrier protein] + UDP-N-acetyl-alpha-D-glucosamine <=> Acyl-carrier protein + UDP-3-O-(3-hydroxytetradecanoyl)-N-acetylglucosamine (R04567, EC 2.3.1.129). Catalysed by UDP-N-acetylglucosamine acyltransferase: APS56_02025.
2) UDP-3-O-(3-hydroxytetradecanoyl)-N-acetylglucosamine => UDP-3-O-(3-hydroxytetradecanoyl)-D-glucosamine. UDP-3-O-(3-hydroxytetradecanoyl)-N-acetylglucosamine + H2O <=> UDP-3-O-(3-hydroxytetradecanoyl)-D-glucosamine + Acetate (R04587, EC 3.5.1.108). Catalysed by UDP-3-O-[3-hydroxymyristoyl] N-acetylglucosamine deacetylase / 3-hydroxyacyl-[acyl-carrier-protein] dehydratase: APS56_02030.
3) UDP-3-O-(3-hydroxytetradecanoyl)-D-glucosamine => UDP-2,3-bis(3-hydroxytetradecanoyl)glucosamine. UDP-3-O-(3-hydroxytetradecanoyl)-D-glucosamine + (3R)-3-Hydroxytetradecanoyl-[acyl-carrier protein] <=> UDP-2,3-bis(3-hydroxytetradecanoyl)glucosamine + Acyl-carrier protein (R04550, EC 2.3.1.191). Catalysed by UDP-3-O-[3-hydroxymyristoyl] glucosamine N-acyltransferase: APS56_02015, APS56_02035, APS56_13855.
4) UDP-2,3-bis(3-hydroxytetradecanoyl)glucosamine => Lipid X. UDP-2,3-bis(3-hydroxytetradecanoyl)glucosamine + H2O <=> UMP + Lipid X (R04549, EC 3.6.1.54). Catalysed by UDP-2,3-diacylglucosamine hydrolase: APS56_11300.
5) UDP-2,3-bis(3-hydroxytetradecanoyl)glucosamine + Lipid X => Lipid A disaccharide. UDP-2,3-bis(3-hydroxytetradecanoyl)glucosamine + Lipid X <=> UDP + Lipid A disaccharide (R04606, EC 2.4.1.182). Catalysed by lipid-A-disaccharide synthase: APS56_08535.
6) Lipid A disaccharide => 2,3,2'3'-Tetrakis(3-hydroxytetradecanoyl)-D-glucosaminyl-1,6-beta-D-glucosamine 1,4'-bisphosphate. ATP + Lipid A disaccharide <=> ADP + 2,3,2'3'-Tetrakis(3-hydroxytetradecanoyl)-D-glucosaminyl-1,6-beta-D-glucosamine 1,4'-bisphosphate (R04657, EC 2.7.1.130). Catalysed by tetraacyldisaccharide 4'-kinase: APS56_14710.
7) 2,3,2'3'-Tetrakis(3-hydroxytetradecanoyl)-D-glucosaminyl-1,6-beta-D-glucosamine 1,4'-bisphosphate => 3-Deoxy-D-manno-octulosonyl-lipid IV(A). 2,3,2'3'-Tetrakis(3-hydroxytetradecanoyl)-D-glucosaminyl-1,6-beta-D-glucosamine 1,4'-bisphosphate + CMP-3-deoxy-D-manno-octulosonate <=> 3-Deoxy-D-manno-octulosonyl-lipid IV(A) + CMP (R04658, EC 2.4.99.12). Catalysed by 3-deoxy-D-manno-octulosonic-acid transferase: APS56_08905.
8) 3-Deoxy-D-manno-octulosonyl-lipid IV(A) => KDO2-lipid IVA. 3-Deoxy-D-manno-octulosonyl-lipid IV(A) + CMP-3-deoxy-D-manno-octulosonate <=> KDO2-lipid IVA + CMP (R05074, EC 2.4.99.13). Catalysed by 3-deoxy-D-manno-octulosonic-acid transferase: APS56_08905.
9) KDO2-lipid IVA => Lauroyl-KDO2-lipid IV(A). Dodecanoyl-[acyl-carrier protein] + KDO2-lipid IVA <=> Lauroyl-KDO2-lipid IV(A) + Acyl-carrier protein (R05146, EC 2.3.1.241). Catalysed by Kdo2-lipid IVA lauroyltransferase/acyltransferase: APS56_01590, APS56_14585.
10) Lauroyl-KDO2-lipid IV(A) => KDO2-lipid A. Reaction R05075. No gene is listed for this step.

## Further reactions
* Octadecanoyl-[acyl-carrier protein] + H. pylori KDO2-lipid IVA <=> Stearoyl-KDO2-lipid IVA + Acyl-carrier protein (R12193, EC 2.3.1.-). Catalysed by Kdo2-lipid IVA lauroyltransferase/acyltransferase: APS56_01590, APS56_14585.
* 3-Deoxy-D-manno-octulosonyl-lipid IV(A) + CMP-3-deoxy-D-manno-octulosonate <=> Di[3-deoxy-D-manno-octulosonyl]-lipid IV(A) + CMP (R06285, EC 2.4.99.13). Catalysed by 3-deoxy-D-manno-octulosonic-acid transferase: APS56_08905.
